Iron-sulfur cluster biosynthesis in Rubrivivax albus

Class: Cofactor biosynthesis. Proteins placed by automatic annotation (unreviewed entries).

Member: cysteine desulfurase (EC 2.8.1.7). Genes: iscS (ENE75_05340, A0A3S2WXW1)
  (sulfur carrier)-H + L-cysteine = (sulfur carrier)-SH + L-alanine [RHEA:43892]
